Gluconeogenesis in Salipaludibacillus keqinensis

Class: Carbohydrate biosynthesis. Proteins placed by automatic annotation (unreviewed entries).

Member: fructose-bisphosphatase (EC 3.1.3.11). Genes: fbp (CR194_04890, A0A323TZ46)
  beta-D-fructose 1,6-bisphosphate + H2O = beta-D-fructose 6-phosphate + phosphate [RHEA:11064]
Member: glucose-6-phosphate isomerase (EC 5.3.1.9). Genes: pgi (CR194_12195, A0A323THB6)
  alpha-D-glucose 6-phosphate = beta-D-fructose 6-phosphate [RHEA:11816]
Member: triose-phosphate isomerase (EC 5.3.1.1). Genes: tpiA (CR194_14580, A0A323TCQ3)
  D-glyceraldehyde 3-phosphate = dihydroxyacetone phosphate [RHEA:18585]
Member: phosphoenolpyruvate carboxykinase (ATP) (EC 4.1.1.49). Genes: pckA (CR194_11850, A0A323TGD2)
  oxaloacetate + ATP = phosphoenolpyruvate + ADP + CO2 [RHEA:18617]
Member: L-serine ammonia-lyase (EC 4.3.1.17). Genes: sdaAB (CR194_08290, A0A323TDQ8)
  L-serine = pyruvate + NH4(+) [RHEA:19169]
